Protein biosynthesis > organelle machinery > mitochondrial ribosome > large ribosomal subunit proteome > component mtRPL30
Zea mays, MapMan bin assignment (PLAZA 5.0)

Identifier: 17.7.1.1.27
Parent bin: Protein biosynthesis > organelle machinery > mitochondrial ribosome > large ribosomal subunit proteome

Genes assigned to this bin (1):
- LOC100285956 (uncharacterized LOC100285956)
